Organism: Sorghum bicolor

Inferred computationally, by protein orthology, from the curated rice pathway; names of forms and residue numbers follow that pathway's proteins.

Steps, following the curated links (steps without a link are placed after those that make their inputs):

Step 1. 18:1-16:1-MGDG->18:2-16:1-MGDG
18:1-16:1-MGDG → 18:2-16:1-MGDG
Compartment: cytosol
Catalyst: Omega-6-fatty acid desaturase, omega-6 fatty acid desaturase activity
Where:
  Omega-6-fatty acid desaturase = any of LOC8060698, Homologues of fatty acid desaturase (LOC_OS02G48560.1)
  Homologues of fatty acid desaturase (LOC_OS02G48560.1) = any of LOC110435045, DES2
Followed by: step 2

Step 2. 18:2-16:1-MGDG->18:3-16:1-MGDG
18:2-16:1-MGDG → 18:3-16:1-MGDG
Compartment: cytosol
Catalyst: Omega-3 fatty acid desaturase, omega-3 fatty acid desaturase activity (EC 1.14.99)
Where:
  Omega-3 fatty acid desaturase = any of LOC8084992, LOC8084033, Homologues of omega-3 fatty acid desaturase (LOC_OS11G01340.1)
  Homologues of omega-3 fatty acid desaturase (LOC_OS11G01340.1) = any of DES3, LOC8072903, LOC8055482, LOC8079958
Followed by: step 3

Step 3. 18:3-16:1-MGDG->18:3-16:2-MGDG
18:3-16:1-MGDG → 18:3-16:2-MGDG
Compartment: cytosol
Catalyst: Omega-6-fatty acid desaturase, omega-6 fatty acid desaturase activity
Followed by: step 8

Step 4. 18:2-16:1-MGDG->18:2-16:2-MGDG
18:2-16:1-MGDG → 18:2-16:2-MGDG
Compartment: cytosol
Catalyst: Omega-6-fatty acid desaturase, omega-6 fatty acid desaturase activity
Followed by: step 9

Step 5. 18:1-16:1-MGDG->18:1-16:2-MGDG
18:1-16:1-MGDG → 18:1-16:2-MGDG
Compartment: cytosol
Catalyst: Omega-6-fatty acid desaturase, omega-6 fatty acid desaturase activity
Followed by: step 10, step 6

Step 6. 18:1-16:2-MGDG->18:2-16:2-MGDG
18:1-16:2-MGDG → 18:2-16:2-MGDG
Compartment: cytosol
Catalyst: Omega-6-fatty acid desaturase, omega-6 fatty acid desaturase activity
Followed by: step 9, step 7

Step 7. 18:2-16:2-MGDG->18:3-16:2-MGDG
18:2-16:2-MGDG → 18:3-16:2-MGDG
Compartment: cytosol
Catalyst: Omega-3 fatty acid desaturase, omega-3 fatty acid desaturase activity (EC 1.14.99)
Followed by: step 8

Step 8. 18:3-16:2-MGDG->18:3-16:3-MGDG
18:3-16:2-MGDG → 18:3-16:3-MGDG
Compartment: cytosol
Catalyst: Omega-3 fatty acid desaturase, omega-3 fatty acid desaturase activity (EC 1.14.99)

Step 9. 18:2-16:2-MGDG->18:2-16:3-MGDG
18:2-16:2-MGDG → 18:2-16:3-MGDG
Compartment: cytosol
Catalyst: Omega-3 fatty acid desaturase, omega-3 fatty acid desaturase activity (EC 1.14.99)
Followed by: step 12

Step 10. 18:1-16:2-MGDG->18:1-16:3-MGDG
18:1-16:2-MGDG → 18:1-16:3-MGDG
Compartment: cytosol
Catalyst: Omega-3 fatty acid desaturase, omega-3 fatty acid desaturase activity (EC 1.14.99)
Followed by: step 11

Step 11. 18:1-16:3-MGDG->18:2-16:3-MGDG
18:1-16:3-MGDG → 18:2-16:3-MGDG
Compartment: cytosol
Catalyst: Omega-6-fatty acid desaturase, omega-6 fatty acid desaturase activity
Followed by: step 12

Step 12. 18:2-16:3-MGDG->18:3-16:3-MGDG
18:2-16:3-MGDG → 18:3-16:3-MGDG
Compartment: cytosol
Catalyst: Omega-3 fatty acid desaturase, omega-3 fatty acid desaturase activity (EC 1.14.99)

Step 13. 18:1-16:0-MGDG->18:2-16:0-MGDG
18:1-16:0-MGDG → 18:2-16:0-MGDG
Compartment: cytosol
Catalyst: Omega-6-fatty acid desaturase, omega-6 fatty acid desaturase activity
Followed by: step 14

Step 14. 18:2-16:0-MGDG->18:3-16:0-MGDG
18:2-16:0-MGDG → 18:3-16:0-MGDG
Compartment: cytosol
Catalyst: Omega-3 fatty acid desaturase, omega-3 fatty acid desaturase activity (EC 1.14.99)

Step 15. 18:2-18:2-DGDG->18:3-18:2-DGDG
18:2-18:2-DGDG → 18:3-18:2-DGDG
Compartment: cytosol
Catalyst: Omega-3 fatty acid desaturase, omega-3 fatty acid desaturase activity (EC 1.14.99)
Followed by: step 16

Step 16. 18:3-18:2-DGDG->18:3-18:3-DGDG
18:3-18:2-DGDG → 18:3-18:3-DGDG
Compartment: cytosol
Catalyst: Omega-3 fatty acid desaturase, omega-3 fatty acid desaturase activity (EC 1.14.99)

Step 17. 18:2-18:2-DGDG->18:2-18:3-DGDG
18:2-18:2-DGDG → 18:2-18:3-DGDG
Compartment: cytosol
Catalyst: Omega-3 fatty acid desaturase, omega-3 fatty acid desaturase activity (EC 1.14.99)
Followed by: step 18

Step 18. 18:2-18:3-DGDG->18:3-18:3-DGDG
18:2-18:3-DGDG → 18:3-18:3-DGDG
Compartment: cytosol
Catalyst: Omega-3 fatty acid desaturase, omega-3 fatty acid desaturase activity (EC 1.14.99)

Step 19. 18:1-16:0-DGDG->18:2-16:0-DGDG
18:1-16:0-DGDG → 18:2-16:0-DGDG
Compartment: cytosol
Catalyst: Omega-6-fatty acid desaturase, omega-6 fatty acid desaturase activity
Followed by: step 20

Step 20. 18:2-16:0-DGDG->18:3-16:0-DGDG
18:2-16:0-DGDG → 18:3-16:0-DGDG
Compartment: cytosol
Catalyst: Omega-3 fatty acid desaturase, omega-3 fatty acid desaturase activity (EC 1.14.99)

Step 21. 18:2-18:2-MGDG->18:2-18:3-MGDG
18:2-18:2-MGDG → 18:2-18:3-MGDG
Compartment: cytosol
Catalyst: Omega-3 fatty acid desaturase, omega-3 fatty acid desaturase activity (EC 1.14.99)
Followed by: step 22

Step 22. 18:2-18:3-MGDG->18:3-18:3-MGDG
18:2-18:3-MGDG → 18:3-18:3-MGDG
Compartment: cytosol
Catalyst: Omega-3 fatty acid desaturase, omega-3 fatty acid desaturase activity (EC 1.14.99)

Step 23. 18:2-18:2-MGDG->18:3-18:2-MGDG
18:2-18:2-MGDG → 18:3-18:2-MGDG
Compartment: cytosol
Catalyst: Omega-3 fatty acid desaturase, omega-3 fatty acid desaturase activity (EC 1.14.99)
Followed by: step 24

Step 24. 18:3-18:2-MGDG->18:3-18:3-MGDG
18:3-18:2-MGDG → 18:3-18:3-MGDG
Compartment: cytosol
Catalyst: Omega-3 fatty acid desaturase, omega-3 fatty acid desaturase activity (EC 1.14.99)

Step 25. 16:0-18:2-DGDG->16:0-18:3-DGDG
16:0-18:2-DGDG → 16:0-18:3-DGDG
Compartment: cytosol
Catalyst: Omega-3 fatty acid desaturase, omega-3 fatty acid desaturase activity (EC 1.14.99)

Participating genes (9): DES2, DES3, LOC110435045, LOC8055482, LOC8060698, LOC8072903, LOC8079958, LOC8084033, LOC8084992

Pathway: Glycolipid desaturation
Plant Reactome R-SBI-1119300

Part of: Fatty acid and lipid metabolism